Organism: Fastidiosipila sanguinis. Proteins placed by automatic annotation (unreviewed entries).

Other members. Genes: C5Q98_02150 (A0A2S0KM53), mvk (C5Q98_02160, A0A2S0KM68)

Pathway: isopentenyl diphosphate biosynthesis via mevalonate pathway (isoprenoid biosynthesis) in Fastidiosipila sanguinis.
